Organism: Glycine max

Inferred computationally, by protein orthology, from the curated rice pathway; names of forms and residue numbers follow that pathway's proteins.

Steps (the source gives no order; links and order are inferred where one step's product is used by another):

Step 1: NPR1/NH1 activated by SA and Cu2+
Reaction: Cu2+ + ST + GLYMA_09G064700 => activated NPR1/NH1
Compartment: cytosol
Where:
  ST = salicylate
  activated NPR1/NH1 = complex of Cu2+, ST, GLYMA_09G064700
Leads to: step 2

Step 2: Nuclear uptake of activated NPR1/NH1
Reaction: activated NPR1/NH1 [cytosol] => activated NPR1/NH1 [nucleoplasm]
Leads to: step 3

Step 3: TGA2/4 like binds activated NPR1/NH1
Reaction: activated NPR1/NH1 + TGA2/4 like => TGA/activated NPR1
Compartment: nucleoplasm
Where:
  TGA2/4 like = any of Homologues of OS03G0318600, Homologues of OS01G0859500
  Homologues of OS03G0318600 = any of GLYMA_10G296200, TGA04, TGA05, LOC778136, TGA27, BZIP98, BZIP99
  Homologues of OS01G0859500 = any of BZIP42, LOC778195, TGA17, BZIP90
  TGA/activated NPR1 = complex of activated NPR1/NH1, TGA2/4 like
Leads to: step 4

Step 4: SSN2 binds TGA/activated NPR1
Reaction: Homologues of SSN2 (Os07g0593200) + TGA/activated NPR1 => TGA/NPR1/SSN2 complex
Compartment: nucleoplasm
Where:
  Homologues of SSN2 (Os07g0593200) = any of LOC100815736, LOC100792213
  TGA/NPR1/SSN2 complex = complex of TGA/activated NPR1, Homologues of SSN2 (Os07g0593200)

Step 5: Formation of EDS1/PAD4 complex
Reaction: Homologues of PAD4/EDS1 (OS11G0195500) + Homologues of PAD4/EDS1 (Os09g0392100) => EDS1/PAD4 complex
Compartment: cytosol
Activated by: ST
Where:
  Homologues of PAD4/EDS1 (OS11G0195500) = any of GLYMA_08G002100, GLYMA_05G194100, LOC100815981, LOC100818765
  Homologues of PAD4/EDS1 (Os09g0392100) = any of EDS1-2, LOC100820237, GLYMA_04G177700, LOC100819703
  EDS1/PAD4 complex = complex of Homologues of PAD4/EDS1 (OS11G0195500), Homologues of PAD4/EDS1 (Os09g0392100)
Leads to: step 6

Step 6: Nuclear uptake of EDs1/PAD4 complex
Reaction: EDS1/PAD4 complex [cytosol] => EDS1/PAD4 complex [nucleoplasm]
Leads to: step 7

Step 7: Transcription of ICS1(Os09g0361500)
Outputs: Homologues of ICS1(Os09g0361500)
Compartment: nucleoplasm
Activated by: activated CaM/CBP60g/SARD1 complex | EDS1/PAD4 complex | CPK5/Ca2+/WRKY complex
Negative regulators: activated CaM/CBP60a complex
Where:
  Homologues of ICS1(Os09g0361500) = any of ICS1, LOC100804974
  activated CaM/CBP60g/SARD1 complex = complex of Homologues of Os02g0177800, Homologues of OS01G0134700, CaM/Ca2+
  Homologues of Os02g0177800 = any of LOC100803029, LOC100812605, LOC100806393, LOC100802994, LOC100790087
  Homologues of OS01G0134700 = any of LOC100802257, LOC100803213, LOC100788183, LOC100792405
  CaM/Ca2+ = complex of Ca2+, Ghost homologue of CaM
  activated CaM/CBP60a complex = complex of Homologues of Os03g0436300, CaM/Ca2+
  Homologues of Os03g0436300 = any of LOC100793156, LOC100804548
  CPK5/Ca2+/WRKY complex = complex of CPK5/Ca2+ complex, Homologues of Os06g0649000
  CPK5/Ca2+ complex = complex of Homologues of OS02G0685900, Ca2+
  Homologues of OS02G0685900 = any of LOC100778173, LOC100812316
  Homologues of Os06g0649000 = any of LOC100810978, WRKY27, WRKY56, LOC100798375, GLYMA_06G061900, LOC100798500, LOC100807966, WRKY30

Step 8: Transcription of WRKY 13
Outputs: Homologues of OsWRKY13
Compartment: nucleoplasm
Where:
  Homologues of OsWRKY13 = any of WRKY52, WRKY16
Leads to: step 9

Step 9: Transcription of WRKY42
Outputs: Homologues of WRKY42
Compartment: nucleoplasm
Negative regulators: Homologues of OsWRKY13
Where:
  Homologues of WRKY42 = any of WRKY31, LOC100791219

Step 10: Cu2+ Salicylic acid activate NPR3/NPR4
Reaction: Homologues of OsNH3/OsNH2/NPR3/NPR4 Like (OS01G0767900) + Cu2+ + ST => activated NPR3/NPR4
Compartment: cytosol
Where:
  Homologues of OsNH3/OsNH2/NPR3/NPR4 Like (OS01G0767900) = any of LOC100814739, LOC100816582, LOC100217339, LOC100217338
  activated NPR3/NPR4 = complex of Cu2+, ST, Homologues of OsNH3/OsNH2/NPR3/NPR4 Like (OS01G0767900)
Leads to: step 11

Step 11: Proteasomal degradation of OsNH1/NPR1 like
Inputs: GLYMA_09G064700
Compartment: cytosol
Activated by: activated NPR3/NPR4

Step 12: SA binds and activates OsMPK6
Reaction: ST + Homologues of MPK6(Os10g0533600) => activated MPK6
Compartment: cytosol
Where:
  Homologues of MPK6(Os10g0533600) = any of LOC100785306, LOC100807109, GLYMA_11G021800, LOC100803024
  activated MPK6 = complex of ST, Homologues of MPK6(Os10g0533600)

Step 13: Homologous recombination DNA repair (BRCA2A like)
Reaction: LOC100797849 + DNA breakage => Homologous recombination/ DNA repair
Compartment: nucleoplasm

Step 14: Homologous recombiantion DNA repair (RAD51)
Reaction: Homologues of RAD51 (Os12g0497300) + DNA breakage => Homologous recombination/ DNA repair
Compartment: nucleoplasm
Activated by: salicylate
Where:
  Homologues of RAD51 (Os12g0497300) = any of LOC100812213, LOC100820307

Members (60): BZIP42, BZIP90, BZIP98, BZIP99, EDS1-2, GLYMA_04G177700, GLYMA_05G194100, GLYMA_06G061900, GLYMA_08G002100, GLYMA_09G064700, GLYMA_10G296200, GLYMA_11G021800, ICS1, LOC100217338, LOC100217339, LOC100778173, LOC100785306, LOC100788183, LOC100790087, LOC100791219, LOC100792213, LOC100792405, LOC100793156, LOC100797849, LOC100798375, LOC100798500, LOC100802257, LOC100802994, LOC100803024, LOC100803029, LOC100803213, LOC100804548, LOC100804974, LOC100806393, LOC100807109, LOC100807966, LOC100810978, LOC100812213, LOC100812316, LOC100812605, LOC100814739, LOC100815736, LOC100815981, LOC100816582, LOC100818765, LOC100819703, LOC100820237, LOC100820307, LOC778136, LOC778195, TGA04, TGA05, TGA17, TGA27, WRKY16, WRKY27, WRKY30, WRKY31, WRKY52, WRKY56

Name of the pathway: Salicylic acid signaling
Plant Reactome R-GMA-6788019

Part of: Hormone signaling, transport, and metabolism